A KEGG organism pathway
Organism: Pseudoduganella plicata (Prokaryotes > Bacteria > Betaproteobacteria > Pseudoduganella)
The steps and any description are KEGG's general ones. This genome's genes are matched to them by orthology.

Reactions:
  2,5-Dichloro-carboxymethylenebut-2-en-4-olide => 2,5-Dichloro-4-oxohex-2-enedioate. 2,5-Dichloro-carboxymethylenebut-2-en-4-olide + H2O <=> 2,5-Dichloro-4-oxohex-2-enedioate (R06835, EC 3.1.1.45). Catalysed by carboxymethylenebutenolidase: E1742_19330, E1742_20520.
  cis-2-Chloro-4-carboxymethylenebut-2-en-1,4-olide => 2-Chloromaleylacetate. cis-2-Chloro-4-carboxymethylenebut-2-en-1,4-olide + H2O <=> 2-Chloromaleylacetate (R05511, EC 3.1.1.45). Catalysed by carboxymethylenebutenolidase: E1742_19330, E1742_20520.
  trans-4-Carboxymethylenebut-2-en-4-olide => 2-Maleylacetate. trans-4-Carboxymethylenebut-2-en-4-olide + H2O <=> 2-Maleylacetate (R06838, EC 3.1.1.45). Catalysed by carboxymethylenebutenolidase: E1742_19330, E1742_20520.
  cis-4-Carboxymethylenebut-2-en-4-olide => 2-Maleylacetate. cis-4-Carboxymethylenebut-2-en-4-olide + H2O <=> 2-Maleylacetate (R03893, EC 3.1.1.45). Catalysed by carboxymethylenebutenolidase: E1742_19330, E1742_20520.
  Protoanemonin => cis-Acetylacrylate. Protoanemonin + H2O <=> cis-Acetylacrylate (R05510, EC 3.1.1.45). Catalysed by carboxymethylenebutenolidase: E1742_19330, E1742_20520.
  2,3,5-Trichlorodienelactone => 2,3,5-Trichloromaleylacetate. 2,3,5-Trichlorodienelactone + H2O <=> 2,3,5-Trichloromaleylacetate (R09136, EC 3.1.1.45). Catalysed by carboxymethylenebutenolidase: E1742_19330, E1742_20520.

Name of this pathway: Chlorocyclohexane and chlorobenzene degradation - Pseudoduganella plicata
KEGG pathway mpli00361
Class: Metabolism > Xenobiotics biodegradation and metabolism
